A KEGG organism pathway
Organism: Cupriavidus pinatubonensis JMP134 (Prokaryotes > Bacteria > Betaproteobacteria > Cupriavidus)
Genes are placed on KEGG's reference pathway by orthology. The organism may not use every step.

Genes
* Reut_A2716: histidine ammonia-lyase [K01745; EC 4.3.1.3]
* Reut_B5637: histidine ammonia-lyase [K01745; EC 4.3.1.3]
* Reut_B4900: Glycosyl transferase, family 2

This pathway is Cornified envelope formation - Cupriavidus pinatubonensis JMP134.
KEGG pathway reu04382
Class: Organismal Systems > Development and regeneration
